Lipoprotein biosynthesis (signal peptide cleavage) in Streptomyces paludis

Class: Protein modification. Proteins placed by automatic annotation (unreviewed entries).

Other members. Genes: lspA (DVK44_06280, A0A345HKY8)
